Vesicle trafficking > post-Golgi trafficking > clathrin coated vesicle (CCV) machinery > AP-1 trans-Golgi network cargo adaptor complex > medium subunit mu (AP1M)
Oryza brachyantha, MapMan bin assignment (PLAZA 5.0)

Identifier: 22.3.1.2.3
Parent bin: Vesicle trafficking > post-Golgi trafficking > clathrin coated vesicle (CCV) machinery > AP-1 trans-Golgi network cargo adaptor complex

Genes assigned to this bin (1):
- LOC102711493 (AP-1 complex subunit mu-2)
